Isopentenyl diphosphate biosynthesis via mevalonate pathway in Methanosphaera stadtmanae DSM 3091

Class: Isoprenoid biosynthesis. Proteins placed by automatic annotation (unreviewed entries).

Sub-pathway: isopentenyl diphosphate from (R)-mevalonate
Step 1 of 3: mevalonate kinase (EC 2.7.1.36). Genes: mvk (Msp_0858, Q2NG06)
  (R)-mevalonate + ATP = (R)-5-phosphomevalonate + ADP + H(+) [RHEA:17065]
